EMBL GEMs Dickeya paradisiaca NCPPB 2511: Citric Acid Cycle
Organism: Dickeya paradisiaca NCPPB 2511
11 reactions and 20 genes.
The model file names no subsystems; reactions are grouped by the subsystem or pathway that their identifiers have in BiGG, VMH, KEGG or MetaCyc, so a group may be only a fragment of its pathway.

reaction | equation | compartment | EC | gene rule | PMID
Aconitase (half-reaction B, Isocitrate hydro-lyase) | Cis-Aconitate + H2O <=> Isocitrate | cytosol | 4.2.1.3 | - | -
Aconitase | Citrate <=> Isocitrate | cytosol | 4.2.1.3 | - | -
Isocitrate dehydrogenase (NADP) | Isocitrate + NADP+ <=> 2-Oxoglutarate + CO2 + NADPH | cytosol | 1.1.1.42 | WP_015853757.1 | -
2-Oxogluterate dehydrogenase | 2-Oxoglutarate + CoA + NAD+ => CO2 + NADH + Succinyl-CoA | cytosol | 2.3.1.61 | WP_012764306.1 and WP_012764766.1 and WP_012764767.1 | -
Succinyl-CoA synthetase (ADP-forming) | ATP + CoA + Succinate <=> ADP + Phosphate + Succinyl-CoA | cytosol | 6.2.1.5 | WP_012764768.1 and WP_012764769.1 | -
Fumarate reductase | Fumarate + Menaquinol 8 => Menaquinone 8 + Succinate | cytosol | - | WP_012764098.1 and WP_012764099.1 and WP_012764100.1 and WP_012764101.1 | -
Fumarate reductase | 2-Demethylmenaquinol 8 + Fumarate => 2-Demethylmenaquinone 8 + Succinate | cytosol | 1.3.99.1 | WP_012764098.1 and WP_012764099.1 and WP_012764100.1 and WP_012764101.1 | -
Fumarase | Fumarate + H2O <=> L-Malate | cytosol | 4.2.1.2 | WP_012765508.1 or WP_015854848.1 | -
Malate dehydrogenase | L-Malate + NAD+ <=> H+ + NADH + Oxaloacetate | cytosol | 1.1.1.37 | WP_012765215.1 or WP_015855027.1 or WP_015855246.1 | -
Citrate synthase | Acetyl-CoA + H2O + Oxaloacetate => Citrate + CoA + H+ | cytosol | 2.3.3.3 | WP_012764761.1 | -
Succinate dehydrogenase | FADH2 + Fumarate => FAD + Succinate | cytosol | 1.3.5.1 | WP_012764763.1 and WP_012764765.1 and WP_023638189.1 and WP_051122267.1 | -